Organism: Croceibacterium xixiisoli. Proteins placed by automatic annotation (unreviewed entries).

Sub-pathway: S-adenosyl-L-methionine from L-methionine
Step 1 of 1: methionine adenosyltransferase (EC 2.5.1.6). Genes: metK (GRI97_14445, A0A6I4TYK6)
  L-methionine + ATP + H2O = S-adenosyl-L-methionine + phosphate + diphosphate [RHEA:21080]

Pathway: S-adenosyl-L-methionine biosynthesis (amino-acid biosynthesis) in Croceibacterium xixiisoli.
